A KEGG organism pathway
Organism: Neisseria sp. KEM232 (Prokaryotes > Bacteria > Betaproteobacteria > Neisseria)
Derived from the reference map by orthology, which does not show that the pathway is active here.

[Reactions]
  O-1-Alk-1-enyl-2-acyl-sn-glycero-3-phosphoethanolamine => 1-(1-Alkenyl)-sn-glycero-3-phosphoethanolamine. O-1-Alk-1-enyl-2-acyl-sn-glycero-3-phosphoethanolamine + H2O <=> 1-(1-Alkenyl)-sn-glycero-3-phosphoethanolamine + Carboxylate (R07379, EC 3.1.1.4). Catalysed by phospholipase A1/A2: CGZ77_00720.
  1-Radyl-2-acyl-sn-glycero-3-phosphocholine => 1-Organyl-2-lyso-sn-glycero-3-phosphocholine. 1-Radyl-2-acyl-sn-glycero-3-phosphocholine + H2O <=> 1-Organyl-2-lyso-sn-glycero-3-phosphocholine + Carboxylate (R07387, EC 3.1.1.4). Catalysed by phospholipase A1/A2: CGZ77_00720.

The pathway described above: Ether lipid metabolism - Neisseria sp. KEM232
KEGG pathway nek00565
Class: Metabolism > Lipid metabolism
